Lj5g3v1854500 targets
Lotus japonicus, PlantRegMap

Method: promoter scan with the factor's binding motif, no further support

Genes with the motif in their promoter (612):
Lj0g3v0000139, Lj0g3v0000329, Lj0g3v0002349, Lj0g3v0002549, Lj0g3v0005049, Lj0g3v0006479, Lj0g3v0006489, Lj0g3v0007169, Lj0g3v0007609, Lj0g3v0008249, Lj0g3v0009249, Lj0g3v0010779, Lj0g3v0011059, Lj0g3v0012649, Lj0g3v0013089, Lj0g3v0014549, Lj0g3v0015129, Lj0g3v0016489, Lj0g3v0016569, Lj0g3v0017829, Lj0g3v0019059, Lj0g3v0019339, Lj0g3v0020259, Lj0g3v0023589, Lj0g3v0031199,
Lj0g3v0031249, Lj0g3v0031269, Lj0g3v0031309, Lj0g3v0035109, Lj0g3v0035159, Lj0g3v0036659, Lj0g3v0037839, Lj0g3v0038499, Lj0g3v0038909, Lj0g3v0038929, Lj0g3v0041229, Lj0g3v0041499, Lj0g3v0041719, Lj0g3v0042049, Lj0g3v0043159, Lj0g3v0043829, Lj0g3v0044519, Lj0g3v0044659, Lj0g3v0045619, Lj0g3v0047089, Lj0g3v0048519, Lj0g3v0048549, Lj0g3v0048979, Lj0g3v0049109, Lj0g3v0055079,
Lj0g3v0056189, Lj0g3v0056339, Lj0g3v0058009, Lj0g3v0061589, Lj0g3v0063889, Lj0g3v0065289, Lj0g3v0066269, Lj0g3v0067489, Lj0g3v0069059, Lj0g3v0069179, Lj0g3v0070369, Lj0g3v0075189, Lj0g3v0075639, Lj0g3v0076799, Lj0g3v0077689, Lj0g3v0083089, Lj0g3v0083099, Lj0g3v0092329, Lj0g3v0092359, Lj0g3v0094819, Lj0g3v0095399, Lj0g3v0096399, Lj0g3v0097609, Lj0g3v0098119, Lj0g3v0098129,
Lj0g3v0099179, Lj0g3v0106749, Lj0g3v0107399, Lj0g3v0110239, Lj0g3v0112899, Lj0g3v0114049, Lj0g3v0114669, Lj0g3v0116719, Lj0g3v0117189, Lj0g3v0117409, Lj0g3v0119109, Lj0g3v0119119, Lj0g3v0119369, Lj0g3v0119719, Lj0g3v0126059, Lj0g3v0126299, Lj0g3v0126949, Lj0g3v0127159, Lj0g3v0128109, Lj0g3v0128759, Lj0g3v0131519, Lj0g3v0133409, Lj0g3v0133509, Lj0g3v0133899, Lj0g3v0135599,
Lj0g3v0138039, Lj0g3v0139779, Lj0g3v0141529, Lj0g3v0143569, Lj0g3v0145699, Lj0g3v0147109, Lj0g3v0147219, Lj0g3v0151389, Lj0g3v0151719, Lj0g3v0152419, Lj0g3v0152609, Lj0g3v0155229, Lj0g3v0155539, Lj0g3v0157429, Lj0g3v0157879, Lj0g3v0159379, Lj0g3v0161569, Lj0g3v0161579, Lj0g3v0163789, Lj0g3v0165709, Lj0g3v0166979, Lj0g3v0169799, Lj0g3v0171469, Lj0g3v0172449, Lj0g3v0172849,
Lj0g3v0172859, Lj0g3v0173159, Lj0g3v0173759, Lj0g3v0175499, Lj0g3v0177549, Lj0g3v0177559, Lj0g3v0178739, Lj0g3v0179449, Lj0g3v0180389, Lj0g3v0180759, Lj0g3v0181589, Lj0g3v0185129, Lj0g3v0186209, Lj0g3v0187019, Lj0g3v0187169, Lj0g3v0190459, Lj0g3v0190759, Lj0g3v0191519, Lj0g3v0192999, Lj0g3v0193319, Lj0g3v0193809, Lj0g3v0196269, Lj0g3v0196599, Lj0g3v0197069, Lj0g3v0198729,
Lj0g3v0199159, Lj0g3v0199609, Lj0g3v0200469, Lj0g3v0204689, Lj0g3v0204699, Lj0g3v0208999, Lj0g3v0210589, Lj0g3v0212789, Lj0g3v0212809, Lj0g3v0214999, Lj0g3v0218469, Lj0g3v0219939, Lj0g3v0224029, Lj0g3v0224039, Lj0g3v0224169, Lj0g3v0227389, Lj0g3v0230829, Lj0g3v0231459, Lj0g3v0233769, Lj0g3v0234149, Lj0g3v0234159, Lj0g3v0234509, Lj0g3v0237489, Lj0g3v0242549, Lj0g3v0243809,
Lj0g3v0243939, Lj0g3v0244109, Lj0g3v0244269, Lj0g3v0244799, Lj0g3v0244809, Lj0g3v0245299, Lj0g3v0245389, Lj0g3v0245449, Lj0g3v0248029, Lj0g3v0254789, Lj0g3v0257919, Lj0g3v0258049, Lj0g3v0262109, Lj0g3v0262849, Lj0g3v0265209, Lj0g3v0268489, Lj0g3v0269329, Lj0g3v0271699, Lj0g3v0272609, Lj0g3v0272619, Lj0g3v0273059, Lj0g3v0273359, Lj0g3v0273419, Lj0g3v0278989, Lj0g3v0282789,
Lj0g3v0283329, Lj0g3v0283669, Lj0g3v0284219, Lj0g3v0284509, Lj0g3v0284519, Lj0g3v0284849, Lj1g3v0052650, Lj1g3v0112680, Lj1g3v0112960, Lj1g3v0113000, Lj1g3v0129720, Lj1g3v0162550, Lj1g3v0179920, Lj1g3v0179930, Lj1g3v0183130, Lj1g3v0247920, Lj1g3v0264380, Lj1g3v0295800, Lj1g3v0295810, Lj1g3v0385340, Lj1g3v0415200, Lj1g3v0415920, Lj1g3v0453330, Lj1g3v0579440, Lj1g3v0627440,
Lj1g3v0627460, Lj1g3v0627460.3, Lj1g3v0651930, Lj1g3v0672650, Lj1g3v0715730, Lj1g3v0898790, Lj1g3v0913340, Lj1g3v0984120, Lj1g3v1079730, Lj1g3v1092680, Lj1g3v1147340, Lj1g3v1363310, Lj1g3v1375600, Lj1g3v1525990, Lj1g3v1648870, Lj1g3v1648900, Lj1g3v1649010, Lj1g3v1720110, Lj1g3v1818790, Lj1g3v1820940, Lj1g3v1989440, Lj1g3v1989460, Lj1g3v2063140, Lj1g3v2110480, Lj1g3v2126090,
Lj1g3v2173100, Lj1g3v2268440, Lj1g3v2294900, Lj1g3v2296380, Lj1g3v2373600, Lj1g3v2376880, Lj1g3v2582290, Lj1g3v2584640, Lj1g3v2611560, Lj1g3v2807940, Lj1g3v2883940, Lj1g3v2922850, Lj1g3v2922890, Lj1g3v2953460, Lj1g3v2953660, Lj1g3v3171160, Lj1g3v3217970, Lj1g3v3368870, Lj1g3v3380990, Lj1g3v3381000, Lj1g3v3404260, Lj1g3v3441290, Lj1g3v3445310, Lj1g3v3556940, Lj1g3v3593840,
Lj1g3v3750630, Lj1g3v3767230, Lj1g3v3834060, Lj1g3v3835540, Lj1g3v3847190, Lj1g3v3847280, Lj1g3v3847460, Lj1g3v3904430, Lj1g3v3944800, Lj1g3v4012780, Lj1g3v4082090, Lj1g3v4434320, Lj1g3v4435470, Lj1g3v4483780, Lj1g3v4578490, Lj1g3v4578510, Lj1g3v4578890, Lj1g3v4578900, Lj1g3v4590880, Lj1g3v4789570, Lj1g3v4819910, Lj1g3v4931570, Lj1g3v4955180, Lj1g3v4957710, Lj1g3v4998460,
Lj1g3v5061280, Lj2g3v0091190, Lj2g3v0167130, Lj2g3v0205630, Lj2g3v0451470, Lj2g3v0462690, Lj2g3v0621440, Lj2g3v0621670, Lj2g3v0631880, Lj2g3v0632570, Lj2g3v0635400, Lj2g3v0661400, Lj2g3v0694660, Lj2g3v0694710, Lj2g3v0717060, Lj2g3v0717080, Lj2g3v0890210, Lj2g3v0914340, Lj2g3v0917250, Lj2g3v1034760, Lj2g3v1105240, Lj2g3v1131800, Lj2g3v1168790, Lj2g3v1171130, Lj2g3v1192930,
Lj2g3v1368220, Lj2g3v1378950, Lj2g3v1378960, Lj2g3v1389060, Lj2g3v1436860, Lj2g3v1436870, Lj2g3v1499250, Lj2g3v1550520, Lj2g3v1757250, Lj2g3v1834040, Lj2g3v1968200, Lj2g3v1984520, Lj2g3v1984530, Lj2g3v1984930, Lj2g3v1988760, Lj2g3v2003100, Lj2g3v2013130, Lj2g3v2015200, Lj2g3v2017740, Lj2g3v2087980, Lj2g3v2088400, Lj2g3v2089600, Lj2g3v2099850, Lj2g3v2125610, Lj2g3v2196580,
Lj2g3v2256410, Lj2g3v2365810, Lj2g3v2365870, Lj2g3v2597810, Lj2g3v2599880, Lj2g3v2661800, Lj2g3v2689160, Lj2g3v2736580, Lj2g3v2970680, Lj2g3v2974770, Lj2g3v3018600, Lj2g3v3022970, Lj2g3v3084060, Lj2g3v3106180, Lj2g3v3133470, Lj2g3v3339110, Lj3g3v0275730, Lj3g3v0275740, Lj3g3v0275750, Lj3g3v0275780, Lj3g3v0290300, Lj3g3v0397270, Lj3g3v0423850, Lj3g3v0423860, Lj3g3v0428720,
Lj3g3v0429030, Lj3g3v0429040, Lj3g3v0429530, Lj3g3v0548540, Lj3g3v0549680, Lj3g3v0755240, Lj3g3v0755510, Lj3g3v0755660, Lj3g3v0755730, Lj3g3v0755780, Lj3g3v0824990, Lj3g3v0825000, Lj3g3v0937970, Lj3g3v0938060, Lj3g3v0948470, Lj3g3v0950030, Lj3g3v0950050, Lj3g3v0950120, Lj3g3v0950470, Lj3g3v0964270, Lj3g3v0966090, Lj3g3v1015520, Lj3g3v1061320, Lj3g3v1061430, Lj3g3v1064730,
Lj3g3v1064840, Lj3g3v1112910, Lj3g3v1131270, Lj3g3v1261170, Lj3g3v1297270, Lj3g3v1378320, Lj3g3v1404130, Lj3g3v1404140, Lj3g3v1517480, Lj3g3v1517570, Lj3g3v1620540, Lj3g3v1631810, Lj3g3v1652350, Lj3g3v1876110, Lj3g3v1931850, Lj3g3v1957980, Lj3g3v1983380, Lj3g3v1993740, Lj3g3v2224680, Lj3g3v2236820, Lj3g3v2261390, Lj3g3v2282430, Lj3g3v2286500, Lj3g3v2315550, Lj3g3v2318070,
Lj3g3v2482020, Lj3g3v2575820, Lj3g3v2655640, Lj3g3v2693050, Lj3g3v2693430, Lj3g3v2693440, Lj3g3v2708770, Lj3g3v2719840, Lj3g3v2739670, Lj3g3v2920900, Lj3g3v3028850, Lj3g3v3056860, Lj3g3v3338480, Lj3g3v3475600, Lj3g3v3475610, Lj3g3v3558210, Lj3g3v3725490, Lj4g3v0000040, Lj4g3v0109410, Lj4g3v0109450, Lj4g3v0151610, Lj4g3v0200180, Lj4g3v0279760, Lj4g3v0336040, Lj4g3v0385870,
Lj4g3v0385880, Lj4g3v0388280, Lj4g3v0450580, Lj4g3v0450590, Lj4g3v0450700, Lj4g3v0450710, Lj4g3v0484680, Lj4g3v0485970, Lj4g3v0510230, Lj4g3v0575370, Lj4g3v0668290, Lj4g3v0668350, Lj4g3v0684250, Lj4g3v0684280, Lj4g3v0685400, Lj4g3v0854340, Lj4g3v1083890, Lj4g3v1108150, Lj4g3v1118460, Lj4g3v1201970, Lj4g3v1260350, Lj4g3v1303750, Lj4g3v1330110, Lj4g3v1330720, Lj4g3v1330740,
Lj4g3v1331610, Lj4g3v1333580, Lj4g3v1335140, Lj4g3v1335150, Lj4g3v1389250, Lj4g3v1645610, Lj4g3v1682010, Lj4g3v1880770, Lj4g3v1932030, Lj4g3v1971960, Lj4g3v1971990, Lj4g3v2002950, Lj4g3v2267600, Lj4g3v2295580, Lj4g3v2375070, Lj4g3v2400730, Lj4g3v2511790, Lj4g3v2513890, Lj4g3v2581400, Lj4g3v2603610, Lj4g3v2604350, Lj4g3v2731630, Lj4g3v2819980, Lj4g3v2918700, Lj4g3v2970190,
Lj4g3v3002320, Lj4g3v3004120, Lj4g3v3014880, Lj4g3v3082780, Lj4g3v3099440, Lj4g3v3115020, Lj5g3v0108790, Lj5g3v0291750, Lj5g3v0308360, Lj5g3v0433510, Lj5g3v0508020, Lj5g3v0508350, Lj5g3v0508360, Lj5g3v0510810, Lj5g3v0526300, Lj5g3v0528790, Lj5g3v0528800, Lj5g3v0529160, Lj5g3v0529180, Lj5g3v0529210, Lj5g3v0539990, Lj5g3v0615330, Lj5g3v0616110, Lj5g3v0642840, Lj5g3v0670540,
Lj5g3v0670720, Lj5g3v0868250, Lj5g3v0875430, Lj5g3v0920990, Lj5g3v0921130, Lj5g3v0931350, Lj5g3v0931560, Lj5g3v0931570, Lj5g3v1003350, Lj5g3v1014810, Lj5g3v1015160, Lj5g3v1051320, Lj5g3v1062570, Lj5g3v1117140, Lj5g3v1118370, Lj5g3v1176740, Lj5g3v1208230, Lj5g3v1235710, Lj5g3v1261910, Lj5g3v1261920, Lj5g3v1533470, Lj5g3v1548840, Lj5g3v1585220, Lj5g3v1598300, Lj5g3v1697780,
Lj5g3v2045020, Lj5g3v2045030, Lj5g3v2045230, Lj5g3v2045490, Lj5g3v2169450, Lj5g3v2182500, Lj5g3v2182510, Lj5g3v2237590, Lj5g3v2245940, Lj5g3v2245950, Lj5g3v2288920, Lj5g3v2297810, Lj6g3v0028880, Lj6g3v0227280, Lj6g3v0292010, Lj6g3v0350640, Lj6g3v0433880, Lj6g3v0435060, Lj6g3v0437760, Lj6g3v0466640, Lj6g3v0585500, Lj6g3v0637380, Lj6g3v0727730, Lj6g3v0727850, Lj6g3v0727860,
Lj6g3v0762470, Lj6g3v0920110, Lj6g3v0921000, Lj6g3v0927110, Lj6g3v1028540, Lj6g3v1065840, Lj6g3v1066090, Lj6g3v1077650, Lj6g3v1078560, Lj6g3v1078620, Lj6g3v1093250, Lj6g3v1093330, Lj6g3v1093340, Lj6g3v1138510, Lj6g3v1177340, Lj6g3v1187400, Lj6g3v1370750, Lj6g3v1629930, Lj6g3v1692400, Lj6g3v1790930, Lj6g3v1883480, Lj6g3v1886550, Lj6g3v1886560, Lj6g3v1898120, Lj6g3v1931760,
Lj6g3v1931770, Lj6g3v1946380, Lj6g3v1946500, Lj6g3v1983300, Lj6g3v1995850, Lj6g3v2044590, Lj6g3v2218270, Lj6g3v2222000, Lj6g3v2222150, Lj6g3v2255690, Lj6g3v2271020, Lj6g3v2275230
